# Polyketide sugar unit biosynthesis - Woronichinia naegeliana
KEGG pathway wna00523
Organism: Woronichinia naegeliana (Prokaryotes > Bacteria > Cyanobacteriota > Woronichinia)
The steps and any description are KEGG's general ones. This genome's genes are matched to them by orthology.
Class: Metabolism > Metabolism of terpenoids and polyketides

[dTDP-L-Rha biosynthesis, Glc-1P => dTDP-L-Rha (module M00793, complete in this genome)]
1. D-Glucose 1-phosphate => dTDP-glucose. dTTP + D-Glucose 1-phosphate <=> Diphosphate + dTDP-glucose (R02328, EC 2.7.7.24). Catalysed by glucose-1-phosphate thymidylyltransferase: KA717_06010.
2. dTDP-glucose => dTDP-4-oxo-6-deoxy-D-glucose. dTDP-glucose <=> dTDP-4-oxo-6-deoxy-D-glucose + H2O (R06513, EC 4.2.1.46). Catalysed by dTDP-glucose 4,6-dehydratase: rfbB (KA717_06005).
3. dTDP-4-oxo-6-deoxy-D-glucose <=> dTDP-4-dehydro-beta-L-rhamnose (R06514, EC 5.1.3.13). Catalysed by dTDP-4-dehydrorhamnose 3,5-epimerase: rfbC (KA717_37360), rfbC (KA717_39910).
4. dTDP-4-dehydro-beta-L-rhamnose => dTDP-L-rhamnose. dTDP-L-rhamnose + NADP+ <=> dTDP-4-dehydro-beta-L-rhamnose + NADPH + H+ (R02777, EC 1.1.1.133). Catalysed by dTDP-4-dehydrorhamnose reductase: rfbD (KA717_34950).

[Compounds on the reference map, across all species]
D-Glucose 1-phosphate; dTDP-4-dehydro-beta-L-rhamnose; dTDP-glucose; dTDP-6-deoxy-beta-L-talose; dTDP-L-rhamnose; dTDP-4-amino-4,6-dideoxy-D-glucose; dTDP-D-glucuronate; dTDP-3,4-dioxo-2,6-dideoxy-D-glucose; dTDP-D-fucose; dTDP-4-dimethylamino-4,6-dideoxy-5-C-methyl-D-allose; dTDP-4-oxo-5-C-methyl-L-rhamnose; dTDP-4-amino-4,6-dideoxy-5-C-methyl-D-allose; dTDP-4-oxo-6-deoxy-D-glucose; dTDP-3-oxo-6-deoxy-D-glucose; dTDP-3-oxo-4,6-dideoxy-D-glucose; dTDP-3-amino-3,4,6-trideoxy-D-glucose; dTDP-D-desosamine; dTDP-6-deoxy-D-allose; dTDP-3-methyl-4-oxo-2,6-dideoxy-L-allose; dTDP-L-mycarose; Maltol; dTDP-L-megosamine; dTDP-L-olivose; dTDP-L-oleandrose; dTDP-4-oxo-2,6-dideoxy-D-glucose; dTDP-3-amino-3,6-dideoxy-D-glucose; dTDP-4-oxo-6-deoxy-D-allose; dTDP-4-oxo-2,6-dideoxy-L-mannose; dTDP-4-oxo-2,6-dideoxy-D-allose; dTDP-D-mycaminose; dTDP-3-amino-2,3,6-trideoxy-4-keto-D-glucose; dTDP-5-dimethyl-L-lyxose; dTDP-3-oxo-2,6-dideoxy-D-glucose; dTDP-2,6-dideoxy-D-kanosamine; dTDP-D-angolosamine; dTDP-4-oxo-2,3,6-trideoxy-D-glucose; dTDP-4-amino-2,3,4,6-tetradeoxy-D-glucose; dTDP-D-forosamine; dTDP-3-methyl-4-oxo-2,6-dideoxy-D-glucose; dTDP-3-amino-3,6-dideoxy-alpha-D-galactopyranose; dTDP-3-dimethylamino-3,6-dideoxy-alpha-D-galactopyranose; dTDP-3-dehydro-6-deoxy-alpha-D-galactopyranose; dTDP-3-acetamido-3,6-dideoxy-alpha-D-galactopyranose; dTDP-alpha-D-fucofuranose; dTDP-3-O-methyl-4-oxo-2,6-dideoxy-L-mannose; dTDP-3-N,N-dimethylamino-2,3,6-trideoxy-4-keto-D-glucose; dTDP-3-N,N-dimethylamino-4-oxo-2,3,6-trideoxy-L-allose; dTDP-4-hydroxyamino-4,6-dideoxy-alpha-D-glucose; dTDP-4-deoxy-4-thio-alpha-D-digitoxose; dTDP-3-O-methyl-beta-L-rhamnose; dTDP-4-oxo-alpha-D-xylose; dTDP-4-oxo-2-deoxy-alpha-D-pentos-2-ene; dTDP-4-oxo-2-deoxy-beta-L-xylose; dTDP-4-amino-2,4-dideoxy-beta-L-xylose; dTDP-4-methylamino-2,4-dideoxy-beta-L-xylose; dTDP-4-ethylamino-3-O-methyl-2,4-dideoxy-L-threo-pentopyranose; dTDP-3-methyl-4-oxo-alpha-D-ribopyranose; dTDP-madurosamine

[Modules complete in this genome]
* dTDP-L-Rha biosynthesis, Glc-1P => dTDP-L-Rha (M00793)

[Related pathways]
* Novobiocin biosynthesis; Amino sugar and nucleotide sugar metabolism; Streptomycin biosynthesis; Biosynthesis of enediyne antibiotics
